Organism: Phytoactinopolyspora mesophila. Proteins placed by automatic annotation (unreviewed entries).

Sub-pathway: carbamoyl phosphate from L-arginine
Step 1 of 2: arginine deiminase (EC 3.5.3.6). Genes: arcA (F7O44_13425, A0A7K3M431)
  L-arginine + H2O = L-citrulline + NH4(+) [RHEA:19597]

Pathway: L-arginine degradation via ADI pathway (amino-acid degradation) in Phytoactinopolyspora mesophila.
